Siroheme biosynthesis in Streptomyces piniterrae

Class: Porphyrin-containing compound metabolism. Proteins placed by automatic annotation (unreviewed entries).

Sub-pathway: sirohydrochlorin from precorrin-2
Step 1 of 1: precorrin-2 dehydrogenase (EC 1.3.1.76). Genes: cobA (FCH28_35905, A0A4U0MXE1)
  precorrin-2 + NAD(+) = sirohydrochlorin + NADH + 2 H(+) [RHEA:15613]
